Carbon fixation pathways in prokaryotes - Pseudomonas solani Sm006
KEGG pathway psoa00720
Organism: Pseudomonas solani Sm006 (Prokaryotes > Bacteria > other Gammaproteobacteria > Pseudomonas)
Projected from a reference pathway through KEGG orthologs, so not all of it need apply to this organism.
Class: Metabolism > Energy metabolism

Carbon fixation is an important pathway for autotrophs living in various environments. Plants and cyanobacteria fix CO2 as organic compounds using solar energy mainly by the reductive pentose phosphate cycle (also called Calvin cycle, Calvin-Benson cycle, or Calvin-Benson-Bassham cycle). There are, at least, five additional carbon fixation pathways known to exist in autotrophic bacteria and archaea, which differ in reducing compounds, energy source, and oxygen sensitivity of enzymes. (i) The reductive citric acid cycle (Arnon-Buchanan cycle) is found in microaerophiles and anaerobes, such as green sulfur bacteria. In one complete turn of this cycle, four molecules of CO2 are fixed by the enzymes that are sensitive to oxygen, resulting in the production of one molecule of oxaloacetate, which is itself an intermediate of the cycle. (ii) The reductive acetyl-CoA pathway (Wood-Ljungdahl pathway) is found in strictly anaerobic bacteria and archaea (Proteobacteria, Planctomycetes, Spirochaetes, and Euryarchaeota), some of which are methane-forming. A bifunctional enzyme, carbon monoxide dehydrogenase/acetyl-CoA synthase, catalyzes the reactions from CO2 to CO and from CO2 to a methyl group, and then to generate acetyl-CoA. (iii) The 3-hydroxypropionate bicycle is found in some green non-sulphur bacteria of the family Chloroflexaceae. In one complete turn of this bicycle, three molecules of bicarbonate are converted into one molecule of pyruvate. In addition, this bicycle provides the secondary benefit of useful intermediates for biosynthesis: acetyl-CoA, glyoxylate, and succinyl-CoA. (iv) The hydroxypropionate-hydroxybutyrate cycle is found in aerobic Crenarchaeota, Acidianus, Metallosphaera, and Sulfolobales. Some of the intermediates and the carboxylation reactions are the same as in the 3-hydroxypropionate bicycle. One complete turn of this cycle generates two molecules of acetyl-CoA, one of which is reutilized in the the cycle and the other is removed for cell material biosynthesis. (v) The dicarboxylate-hydroxybutyrate cycle was named after its intermediates: succinate (a kind of dicarboxylate) and hydroxybutyrate. This cycle has been found only in Ignicoccus hospitals, a strictly anaerobic hyperthermophilic archaea. Recent genome study suggests that this cycle may exist in Desulfurococcales (to which Ignicoccus belongs) and Thermoproteales (a taxon close to the origin of archaea). The first half of the cycle, from acetyl-CoA to succinate-CoA, corresponds to the reductive citric acid cycle and the latter half of the cycle, from succinate-CoA to two molecules of acetyl-CoA, corresponds to the hydroxypropionate-hydroxybutyrate cycle.

## Phosphate acetyltransferase-acetate kinase pathway, acetyl-CoA => acetate (module M00579, complete in this genome)
Step 1: Acetyl-CoA <=> Acetyl phosphate. Acetyl-CoA + Orthophosphate <=> CoA + Acetyl phosphate (R00230, EC 2.3.1.8). Catalysed by phosphate acetyltransferase: pta (PSm6_10780).
Step 2: Acetyl phosphate <=> Acetate. ATP + Acetate <=> ADP + Acetyl phosphate (R00315, EC 2.7.2.1). Catalysed by acetate kinase: PSm6_10770.

## Reductive citrate cycle (Arnon-Buchanan cycle) (module M00173, partly present)
Step 1: Acetyl-CoA => Pyruvate. Reaction R01196 or R10866. No gene is listed for this step.
Step 2: Pyruvate => Phosphoenolpyruvate. ATP + Pyruvate + H2O <=> AMP + Phosphoenolpyruvate + Orthophosphate (R00199, EC 2.7.9.2). Catalysed by pyruvate, water dikinase: ppsA (PSm6_40470).
Step 3: Phosphoenolpyruvate => Oxaloacetate. Orthophosphate + Oxaloacetate <=> H2O + Phosphoenolpyruvate + CO2 (R00345, EC 4.1.1.31). Catalysed by phosphoenolpyruvate carboxylase: ppc (PSm6_07890).
Alternative to steps 2-3: Pyruvate => Oxaloacetate. ATP + Pyruvate + HCO3- <=> ADP + Orthophosphate + Oxaloacetate (R00344, EC 6.4.1.1). Catalysed by pyruvate carboxylase subunit A: PSm6_19390; pyruvate carboxylase subunit B: PSm6_19380.
Step 4: Oxaloacetate => (S)-Malate. Reaction R00342. No gene is listed for this step.
Step 5: (S)-Malate <=> Fumarate. (S)-Malate <=> Fumarate + H2O (R01082, EC 4.2.1.2). Catalysed by fumarate hydratase, class I: PSm6_33570; fumarate hydratase, class II: fumC2 (PSm6_04000), fumC1 (PSm6_32180).
Step 6: Fumarate <=> Succinate. Quinone + Succinate <=> Hydroquinone + Fumarate (R02164, EC 1.3.5.1). Catalysed by succinate dehydrogenase flavoprotein subunit: sdhA (PSm6_60500); succinate dehydrogenase iron-sulfur subunit: sdhB (PSm6_60490); succinate dehydrogenase cytochrome b subunit: PSm6_60520; succinate dehydrogenase membrane anchor subunit: sdhD (PSm6_60510).
Step 7: Succinate => Succinyl-CoA. ATP + Succinate + CoA <=> ADP + Orthophosphate + Succinyl-CoA (R00405, EC 6.2.1.5). Catalysed by succinyl-CoA synthetase alpha subunit: sucD (PSm6_60440); succinyl-CoA synthetase beta subunit: sucC (PSm6_60450).
Step 8: Succinyl-CoA => 2-Oxoglutarate. Reaction R01197. No gene is listed for this step.
Step 9: 2-Oxoglutarate => Isocitrate. Isocitrate + NADP+ <=> 2-Oxoglutarate + CO2 + NADPH + H+ (R00267, EC 1.1.1.42). Catalysed by isocitrate dehydrogenase: icd (PSm6_47500).
Step 10: Isocitrate => cis-Aconitate. Isocitrate <=> cis-Aconitate + H2O (R01900, EC 4.2.1.3). Catalysed by aconitate hydratase: acnA (PSm6_60720); aconitate hydratase 2 / 2-methylisocitrate dehydratase: PSm6_40730.
Step 11: cis-Aconitate => Citrate. Citrate <=> cis-Aconitate + H2O (R01325, EC 4.2.1.3). Catalysed by aconitate hydratase: acnA; aconitate hydratase 2 / 2-methylisocitrate dehydratase: PSm6_40730.
Step 12: Citrate => (3S)-Citryl-CoA. Reaction R01322. No gene is listed for this step.
Step 13: (3S)-Citryl-CoA => Oxaloacetate + Acetyl-CoA. Reaction R00354. No gene is listed for this step.

## Further reactions
Acetyl-CoA => Malonyl-CoA. ATP + Acetyl-CoA + HCO3- <=> ADP + Orthophosphate + Malonyl-CoA (R00742, EC 6.4.1.2). Catalysed by acetyl-CoA carboxylase, biotin carboxylase subunit: accC (PSm6_13700); acetyl-CoA carboxylase carboxyl transferase subunit alpha: accA (PSm6_07310); acetyl-CoA carboxylase carboxyl transferase subunit beta: accD (PSm6_37850); acetyl-CoA carboxylase biotin carboxyl carrier protein: accB (PSm6_13690).
Acetoacetyl-CoA => Acetyl-CoA. 2 Acetyl-CoA <=> CoA + Acetoacetyl-CoA (R00238, EC 2.3.1.9). Catalysed by acetyl-CoA C-acetyltransferase: atoB_1 (PSm6_03880), PSm6_10940, PSm6_12510, PSm6_13320, atoB_2 (PSm6_44950), PSm6_53570, PSm6_59360.
10-Formyltetrahydrofolate => 5,10-Methenyltetrahydrofolate. 5,10-Methenyltetrahydrofolate + H2O <=> 10-Formyltetrahydrofolate + H+ (R01655, EC 3.5.4.9). Catalysed by methylenetetrahydrofolate dehydrogenase (NADP+) / methenyltetrahydrofolate cyclohydrolase: folD (PSm6_01780).
5,10-Methenyltetrahydrofolate => 5,10-Methylenetetrahydrofolate. 5,10-Methylenetetrahydrofolate + NADP+ <=> 5,10-Methenyltetrahydrofolate + NADPH (R01220, EC 1.5.1.5). Catalysed by methylenetetrahydrofolate dehydrogenase (NADP+) / methenyltetrahydrofolate cyclohydrolase: folD.
5,10-Methylenetetrahydrofolate => 5-Methyltetrahydrofolate. 5-Methyltetrahydrofolate + NAD+ <=> 5,10-Methylenetetrahydrofolate + NADH + H+ (R07168, EC 1.5.1.54). Catalysed by methylenetetrahydrofolate reductase (NADH): metF (PSm6_24620).
Acetate => Acetyl-CoA. ATP + Acetate + CoA <=> AMP + Diphosphate + Acetyl-CoA (R00235, EC 6.2.1.1). Catalysed by acetyl-CoA synthetase: acsA1 (PSm6_03730), acsA2 (PSm6_12490), PSm6_53580.

## Compounds on the reference map, across all species
CO2; Pyruvate; Acetyl-CoA; 2-Oxoglutarate; Acetate; Oxaloacetate; Succinate; Glyoxylate; Formate; Phosphoenolpyruvate; Malonyl-CoA; Succinyl-CoA; Propanoyl-CoA; Tetrahydrofolate; Fumarate; 5,10-Methylenetetrahydrofolate; (S)-Malate; Citrate; 3-Oxopropanoate; Acetyl phosphate; Succinate semialdehyde; 10-Formyltetrahydrofolate; CO; HCO3-; Isocitrate; Acetoacetyl-CoA; cis-Aconitate; 5-Methyltetrahydrofolate; 5,10-Methenyltetrahydrofolate; (3S)-Citryl-CoA; (S)-Methylmalonyl-CoA; Crotonoyl-CoA; Propenoyl-CoA; 4-Hydroxybutanoic acid; (3S)-Citramalyl-CoA; 3-Hydroxypropanoate; (S)-3-Hydroxybutanoyl-CoA; (R)-Methylmalonyl-CoA; L-Malyl-CoA; 3-Hydroxypropionyl-CoA; L-erythro-3-Methylmalyl-CoA; 2-Methylfumaryl-CoA; 4-Hydroxybutyryl-CoA; 3-Methylfumaryl-CoA

## Modules complete in this genome
Phosphate acetyltransferase-acetate kinase pathway, acetyl-CoA => acetate (M00579)

## Related pathways
Carbon fixation by Calvin cycle
